Organism: Quercus lobata
Source: MapMan bin assignment (PLAZA 5.0)

Genes assigned to this bin (6):
LOC115969256 LOC115976080 LOC115989483 LOC115994355 QL02p004744 QL09p039686

MapMan bin: Protein modification > phosphorylation > AGC protein kinase superfamily > protein kinase (AGC-VII/NDR)
Identifier: 18.4.6.4
Parent bin: Protein modification > phosphorylation > AGC protein kinase superfamily
